One subsystem of Aliivibrio_sp__A37_bc81__testmultiplegenomes_RAST_fbamodel_SEED_model (TheMEMOLab/SalmonMicrobialGenomeAtlas_SMGA), a genome-scale metabolic model of Aliivibrio sp.: 17 reactions and 16 genes.
The model file names no subsystems; reactions are grouped by the subsystem or pathway that their identifiers have in BiGG, VMH, KEGG or MetaCyc, so a group may be only a fragment of its pathway.

reaction | equation | compartment | EC | gene rule | PMID
6-Phospho-D-glucono-1,5-lactone lactonohydrolase | H2O + 6-phospho-D-glucono-1-5-lactone => H+ + 6-Phospho-D-gluconate | cytosol_0 | 3.1.1.31 | Aliivibrio_sp._A37_bc81__testmultiplegenomes.RAST.CDS.2972 | -
6 Phospho D gluconate hydro lyase2 dehydro 3 deoxy 6 phospho D gluconate forming | 6-Phospho-D-gluconate => H2O + 2-Keto-3-deoxy-6-phosphogluconate | cytosol_0 | 4.2.1.12 | Aliivibrio_sp._A37_bc81__testmultiplegenomes.RAST.CDS.653 | -
2 dehydro 3 deoxy D gluconate 6 phosphate D glyceraldehyde 3 phosphate lyase | 2-Keto-3-deoxy-6-phosphogluconate => Pyruvate + Glyceraldehyde3-phosphate | cytosol_0 | 4.1.2.-, 4.1.2.14 | Aliivibrio_sp._A37_bc81__testmultiplegenomes.RAST.CDS.656 or Aliivibrio_sp._A37_bc81__testmultiplegenomes.RAST.CDS.2141 | -
sedoheptulose 7 phosphate D glyceraldehyde 3 phosphate glyceronetransferase | Glyceraldehyde3-phosphate + Sedoheptulose7-phosphate <=> D-fructose-6-phosphate + D-Erythrose4-phosphate | cytosol_0 | 2.2.1.2 | Aliivibrio_sp._A37_bc81__testmultiplegenomes.RAST.CDS.3190 | -
Sedoheptulose 7 phosphate D glyceraldehyde 3 phosphate glycolaldehyde transferase | Glyceraldehyde3-phosphate + Sedoheptulose7-phosphate <=> ribose-5-phosphate + D-Xylulose5-phosphate | cytosol_0 | 2.2.1.1 | Aliivibrio_sp._A37_bc81__testmultiplegenomes.RAST.CDS.3191 or Aliivibrio_sp._A37_bc81__testmultiplegenomes.RAST.CDS.2494 | -
D ribose 5 phosphate aldose ketose isomerase | ribose-5-phosphate <=> D-Ribulose5-phosphate | cytosol_0 | 5.3.1.6 | Aliivibrio_sp._A37_bc81__testmultiplegenomes.RAST.CDS.1588 | -
D-Ribulose-5-phosphate 3-epimerase | D-Ribulose5-phosphate <=> D-Xylulose5-phosphate | cytosol_0 | 5.1.3.1 | Aliivibrio_sp._A37_bc81__testmultiplegenomes.RAST.CDS.1770 | -
ATP D ribose 5 phosphate diphosphotransferase | ATP + ribose-5-phosphate <=> AMP + H+ + PRPP | cytosol_0 | 2.7.6.1 | Aliivibrio_sp._A37_bc81__testmultiplegenomes.RAST.CDS.148 | -
D-Ribose 1,5-phosphomutase | Ribose 1-phosphate <=> ribose-5-phosphate | cytosol_0 | 5.4.2.2, 5.4.2.7 | Aliivibrio_sp._A37_bc81__testmultiplegenomes.RAST.CDS.2574 | -
2 deoxy D ribose 5 phosphate acetaldehyde lyase D glyceraldehyde 3 phosphate forming | deoxyribose-5-phosphate <=> Acetaldehyde + Glyceraldehyde3-phosphate | cytosol_0 | 4.1.2.4 | Aliivibrio_sp._A37_bc81__testmultiplegenomes.RAST.CDS.2572 | -
6-Phospho-D-gluconate:NADP+ 2-oxidoreductase (decarboxylating) | NADP + 6-Phospho-D-gluconate => NADPH + CO2 + D-Ribulose5-phosphate | cytosol_0 | 1.1.1.351, 1.1.1.44 | Aliivibrio_sp._A37_bc81__testmultiplegenomes.RAST.CDS.2973 or Aliivibrio_sp._A37_bc81__testmultiplegenomes.RAST.CDS.2973 | -
6-Phospho-D-gluconate hydro-lyase(2-dehydro-3-deoxy-6-phospho-D-gluconate-forming) | 6-Phospho-D-gluconate => H2O + 2-Dehydro-3-deoxy-D-galactonate 6-phosphate | cytosol_0 | 4.2.1.12 | Aliivibrio_sp._A37_bc81__testmultiplegenomes.RAST.CDS.653 | -
ATP:D-ribose 5-phosphotransferase | ATP + D-Ribose => ADP + H+ + ribose-5-phosphate | cytosol_0 | 2.7.1.15 | Aliivibrio_sp._A37_bc81__testmultiplegenomes.RAST.CDS.908 | -
2-Deoxy-D-ribose 1-phosphate 1,5-phosphomutase | deoxyribose-1-phosphate <=> deoxyribose-5-phosphate | cytosol_0 | 5.4.2.7 | Aliivibrio_sp._A37_bc81__testmultiplegenomes.RAST.CDS.2574 | -
Deoxyribokinase | ADP + H+ + deoxyribose-5-phosphate <=> ATP + Thyminose | cytosol_0 | 2.7.1.15 | Aliivibrio_sp._A37_bc81__testmultiplegenomes.RAST.CDS.908 | -
D-Glucono-1,5-lactone lactonohydrolase | H2O + Gluconolactone => H+ + GLCN | cytosol_0 | 3.1.1.17 | Aliivibrio_sp._A37_bc81__testmultiplegenomes.RAST.CDS.3783 | -
ATP:D-Gluconate 6-phosphotransferase | ATP + GLCN => ADP + H+ + 6-Phospho-D-gluconate | cytosol_0 | 2.7.1.12 | Aliivibrio_sp._A37_bc81__testmultiplegenomes.RAST.CDS.654 | -

Genes: Aliivibrio_sp._A37_bc81__testmultiplegenomes.RAST.CDS.656, Aliivibrio_sp._A37_bc81__testmultiplegenomes.RAST.CDS.2141, Aliivibrio_sp._A37_bc81__testmultiplegenomes.RAST.CDS.1588, Aliivibrio_sp._A37_bc81__testmultiplegenomes.RAST.CDS.653, Aliivibrio_sp._A37_bc81__testmultiplegenomes.RAST.CDS.1770, Aliivibrio_sp._A37_bc81__testmultiplegenomes.RAST.CDS.2972, Aliivibrio_sp._A37_bc81__testmultiplegenomes.RAST.CDS.3190, Aliivibrio_sp._A37_bc81__testmultiplegenomes.RAST.CDS.148, Aliivibrio_sp._A37_bc81__testmultiplegenomes.RAST.CDS.2973, Aliivibrio_sp._A37_bc81__testmultiplegenomes.RAST.CDS.3191, Aliivibrio_sp._A37_bc81__testmultiplegenomes.RAST.CDS.2494, Aliivibrio_sp._A37_bc81__testmultiplegenomes.RAST.CDS.654, Aliivibrio_sp._A37_bc81__testmultiplegenomes.RAST.CDS.908, Aliivibrio_sp._A37_bc81__testmultiplegenomes.RAST.CDS.2574, Aliivibrio_sp._A37_bc81__testmultiplegenomes.RAST.CDS.2572, Aliivibrio_sp._A37_bc81__testmultiplegenomes.RAST.CDS.3783

Subsystem: Pentose phosphate pathway